(S)-allantoin degradation in Burkholderia multivorans ATCC 17616

Class: Nitrogen metabolism. Proteins placed by automatic annotation (unreviewed entries).

Sub-pathway: (S)-ureidoglycolate from allantoate (aminidohydrolase route)
Step 1 of 1: allantoicase (EC 3.5.3.4). Genes: alc (BMULJ_01938, A0A0H3KKB6), alc (BMULJ_00498, A0A0H3KKK8)
  allantoate + H2O = (S)-ureidoglycolate + urea [RHEA:11016]

Not placed at a step:
Member: ureidoglycolate lyase (EC 4.3.2.3). Genes: allA (BMULJ_00499, A0A0H3KC81), allA (BMULJ_01937, A0A0H3KFK6)
  (S)-ureidoglycolate = urea + glyoxylate [RHEA:11304]
